Mismatch repair - Priestia sp. MF3
KEGG pathway prie03430
Organism: Priestia sp. MF3 (Prokaryotes > Bacteria > Bacilli > Priestia)
Projected from a reference pathway through KEGG orthologs, so not all of it need apply to this organism.
Only part of this genome's gene assignments is listed here.
Class: Genetic Information Processing > Replication and repair

DNA mismatch repair (MMR) is a highly conserved biological pathway that plays a key role in maintaining genomic stability. MMR corrects DNA mismatches generated during DNA replication, thereby preventing mutations from becoming permanent in dividing cells. MMR also suppresses homologous recombination and was recently shown to play a role in DNA damage signaling. Defects in MMR are associated with genome-wide instability, predisposition to certain types of cancer including HNPCC, resistance to certain chemotherapeutic agents, and abnormalities in meiosis and sterility in mammalian systems. The Escherichia coli MMR pathway has been extensively studied and is well characterized. In E. coli, the mismatch-activated MutS-MutL-ATP complex licenses MutH to incise the nearest unmethylated GATC sequence. UvrD and an exonuclease generate a gap. This gap is filled by pol III and DNA ligase. The GATC sites are then methylated by Dam. Several human MMR proteins have been identified based on their homology to E. coli MMR proteins. These include human homologs of MutS and MutL. Although E. coli MutS and MutL proteins are homodimers, human MutS and MutL homologs are heterodimers. The role of hemimethylated dGATC sites as a signal for strand discrimination is not conserved from E. coli to human. Human MMR is presumed to be nick-directed in vivo, and is thought to discriminate daughter and template strands using a strand-specific nick.

Genes:
  dnaE (ACN5XJ_23765): DNA polymerase III subunit alpha [K02337; EC 2.7.7.7]
  dnaN (ACN5XJ_00010): DNA polymerase III subunit beta [K02338; EC 2.7.7.7]
  holB (ACN5XJ_00255): DNA polymerase III subunit delta' [K02341; EC 2.7.7.7]
  dnaX (ACN5XJ_00125): DNA polymerase III subunit gamma/tau [K02343; EC 2.7.7.7]
  mutS (ACN5XJ_20380): DNA mismatch repair protein MutS [K03555]
  mutL (ACN5XJ_20375): DNA mismatch repair protein MutL [K03572]
  xseA (ACN5XJ_22140): exodeoxyribonuclease VII large subunit [K03601; EC 3.1.11.6]
  recJ (ACN5XJ_23035): single-stranded-DNA-specific exonuclease [K07462; EC 3.1.-.-]
